Succinyl-CoA degradation in Zymoseptoria tritici IPO323

Class: Ketone metabolism. Proteins placed by automatic annotation (unreviewed entries).

Sub-pathway: acetoacetyl-CoA from succinyl-CoA
Step 1 of 1: 3-oxoacid CoA-transferase (EC 2.8.3.5). Genes: TR2 (MYCGRDRAFT_69679, F9X6T5), TR1 (MYCGRDRAFT_73331, F9XDS1)
  a 3-oxo acid + succinyl-CoA = a 3-oxoacyl-CoA + succinate [RHEA:24564]
